Pathway: Glycine, serine and threonine metabolism - Kwoniella botswanensis
KEGG pathway kbo00260
Organism: Kwoniella botswanensis (Eukaryotes > Fungi > Basidiomycetes > Tremellomycetes)
Projected from a reference pathway through KEGG orthologs, so not all of it need apply to this organism.
Only part of this genome's gene assignments is listed here.
Class: Metabolism > Amino acid metabolism

[Betaine degradation, bacteria, betaine => pyruvate (module M00975, partly present)]
1) Betaine => N,N-Dimethylglycine. Reaction R13016.
2) N,N-Dimethylglycine => Sarcosine. Reaction R01564 or R01565 or R13028.
3) Sarcosine => Glycine. Sarcosine + H2O + Oxygen <=> Glycine + Formaldehyde + Hydrogen peroxide (R00610, EC 1.5.3.1). Catalysed by sarcosine oxidase / L-pipecolate oxidase: L199_005470 (90016454).
4) Glycine <=> L-Serine. 5,10-Methylenetetrahydrofolate + Glycine + H2O <=> Tetrahydrofolate + L-Serine (R00945, EC 2.1.2.1). Catalysed by glycine hydroxymethyltransferase: L199_007447 (90018431).
5) L-Serine => Pyruvate. L-Serine <=> Pyruvate + Ammonia (R00220, EC 4.3.1.19). Catalysed by threonine dehydratase: L199_000711 (90011698), L199_004200 (90015184).

[Glycine cleavage system (module M00621, partly present)]
1) Glycine + Lipoylprotein => [Protein]-S8-aminomethyldihydrolipoyllysine + CO2. Reaction R03425.
2) [Protein]-S8-aminomethyldihydrolipoyllysine + Tetrahydrofolate <=> Dihydrolipoylprotein + 5,10-Methylenetetrahydrofolate + Ammonia (R04125, EC 2.1.2.10). Catalysed by glycine cleavage system T protein (aminomethyltransferase): L199_000516 (90011503).
3) Dihydrolipoylprotein => Lipoylprotein. Dihydrolipoylprotein + NAD+ <=> Lipoylprotein + NADH + H+ (R03815, EC 1.8.1.4). Catalysed by dihydrolipoyl dehydrogenase: L199_007211 (90018195).
4) From the substrate of step 2: Glycine + Tetrahydrofolate => Ammonia + 5,10-Methylenetetrahydrofolate. Glycine + Tetrahydrofolate + NAD+ <=> 5,10-Methylenetetrahydrofolate + Ammonia + CO2 + NADH + H+ (R01221, EC 1.4.1.27). Catalysed by dihydrolipoyl dehydrogenase: L199_007211; glycine cleavage system T protein (aminomethyltransferase): L199_000516.

[Further reactions]
  L-Homoserine => O-Phospho-L-homoserine. ATP + L-Homoserine <=> ADP + O-Phospho-L-homoserine (R01771, EC 2.7.1.39). Catalysed by homoserine kinase: L199_003675 (90014659).
  3-Phosphonooxypyruvate <=> O-Phospho-L-serine. O-Phospho-L-serine + 2-Oxoglutarate <=> 3-Phosphonooxypyruvate + L-Glutamate (R04173, EC 2.6.1.52). Catalysed by phosphoserine aminotransferase: L199_003187 (90014172).
  L-Serine + L-Homocysteine => L-Cystathionine. L-Serine + L-Homocysteine <=> L-Cystathionine + H2O (R01290, EC 4.2.1.22). Catalysed by cystathionine beta-synthase: L199_001419 (90012406).
  Aminoacetone => Methylglyoxal. Aminoacetone + H2O + Oxygen <=> Methylglyoxal + Ammonia + Hydrogen peroxide (R02529, EC 1.4.3.21). Catalysed by primary-amine oxidase: L199_001610 (90012597), L199_006517 (90017501), L199_006690 (90017674), L199_006878 (90017862).
  Glycine => 5-Aminolevulinate. Succinyl-CoA + Glycine <=> 5-Aminolevulinate + CoA + CO2 (R00830, EC 2.3.1.37). Catalysed by 5-aminolevulinate synthase: L199_008080 (90019064).
  L-Threonine => 2-Oxobutanoate. L-Threonine <=> 2-Oxobutanoate + Ammonia (R00996, EC 4.3.1.19). Catalysed by threonine dehydratase: L199_000711, L199_004200.
  L-Serine => L-Cysteine. L-Serine + Hydrogen sulfide <=> L-Cysteine + H2O (R00891, EC 4.2.1.22). Catalysed by cystathionine beta-synthase: L199_001419.
  L-Serine => L-Tryptophan. L-Serine + Indoleglycerol phosphate <=> L-Tryptophan + D-Glyceraldehyde 3-phosphate + H2O (R02722, EC 4.2.1.20). Catalysed by tryptophan synthase: L199_001414 (90012401).
  2-Phospho-D-glycerate <=> 3-Phospho-D-glycerate (R01518, EC 5.4.2.12). Catalysed by 2,3-bisphosphoglycerate-independent phosphoglycerate mutase: L199_000768 (90011755).
